Oxidative phosphorylation in Botrytis elliptica

Class: Energy metabolism. Proteins placed by automatic annotation (unreviewed entries).

Other members. Genes: BELL_0065g00020 (A0A4Z1JXV7), BELL_0059g00080 (A0A4Z1JYP4), BELL_0029g00190 (A0A4Z1KEA8)
